Organism: Ruminococcus callidus ATCC 27760. Proteins placed by automatic annotation (unreviewed entries).

Sub-pathway: XMP from xanthine
Step 1 of 1: xanthine phosphoribosyltransferase (EC 2.4.2.22). Genes: xpt (RUMCAL_02420, U2KK44)
  XMP + diphosphate = xanthine + 5-phospho-alpha-D-ribose 1-diphosphate [RHEA:10800]

Pathway: XMP biosynthesis via salvage pathway (purine metabolism) in Ruminococcus callidus ATCC 27760.
